Oxidative phosphorylation - Streptomyces cinereoruber
KEGG pathway scin00190
Organism: Streptomyces cinereoruber (Prokaryotes > Bacteria > Actinomycetota > Streptomyces)
Projected from a reference pathway through KEGG orthologs, so not all of it need apply to this organism.
Class: Metabolism > Energy metabolism

Reactions:
* Succinate + Quinone => Fumarate + Hydroquinone. Quinone + Succinate <=> Hydroquinone + Fumarate (R02164, EC 1.3.5.1). Catalysed by succinate dehydrogenase flavoprotein subunit: CP977_21325, CP977_30595; succinate dehydrogenase iron-sulfur subunit: CP977_21320, CP977_30600; succinate dehydrogenase cytochrome b subunit: sdhC (CP977_21335), CP977_30590; succinate dehydrogenase membrane anchor subunit: CP977_21330.
* Ubiquinone + NADH + H+ => Ubiquinol + NAD+. Ubiquinone + NADH + H+ + 4 H+ <=> Ubiquinol + NAD+ + 4 H+ (R11945, EC 7.1.1.2). Catalysed by NADH-quinone oxidoreductase subunit A: CP977_20170, CP977_20360; NADH-quinone oxidoreductase subunit B: CP977_20175, CP977_20365; NADH-quinone oxidoreductase subunit C: CP977_20180, CP977_20370; NADH-quinone oxidoreductase subunit D: CP977_20185, CP977_15630; NADH-quinone oxidoreductase subunit E: nuoE (CP977_20190); NADH-quinone oxidoreductase subunit F: nuoF (CP977_20195); NADH-quinone oxidoreductase subunit G: CP977_20200; NADH-quinone oxidoreductase subunit H: nuoH (CP977_20205), CP977_20375; NADH-quinone oxidoreductase subunit I: nuoI (CP977_20210), CP977_20380; NADH-quinone oxidoreductase subunit J: CP977_20215, CP977_20385; NADH-quinone oxidoreductase subunit K: nuoK (CP977_20220), nuoK (CP977_20390); NADH-quinone oxidoreductase subunit L: CP977_20225, CP977_20395; NADH-quinone oxidoreductase subunit M: CP977_20230, CP977_20400; NADH-quinone oxidoreductase subunit N: nuoN (CP977_20235), CP977_20405.

Other genes on the map:
* CP977_01405: oxidoreductase [K03885; EC 1.6.5.9]
* CP977_02840: NAD(P)/FAD-dependent oxidoreductase [K03885; EC 1.6.5.9]
* CP977_13795: NAD(P)/FAD-dependent oxidoreductase [K03885; EC 1.6.5.9]
* CP977_18630: NAD(P)/FAD-dependent oxidoreductase [K03885; EC 1.6.5.9]
* CP977_09655: ubiquinol-cytochrome C reductase [K03890; EC 7.1.1.8]
* CP977_09650: cytochrome bc complex cytochrome b subunit [K03891; EC 7.1.1.8]
* CP977_09660: cystathionine beta-lyase [K03889; EC 7.1.1.8]
* CP977_08610: protoheme IX farnesyltransferase [K02257; EC 2.5.1.141]
* CP977_09680: cytochrome c oxidase subunit 4 [K27109; EC 7.1.1.9]
* CP977_09665: heme-copper oxidase subunit III [K02276; EC 7.1.1.9]
* ctaD (CP977_29465): cytochrome c oxidase subunit I [K02274; EC 7.1.1.9]
* ctaD (CP977_09685): cytochrome c oxidase subunit I [K02274; EC 7.1.1.9]
* coxB (CP977_09690): cytochrome c oxidase subunit II [K02275; EC 7.1.1.9]
* CP977_08600: heme A synthase [K02259; EC 1.17.99.9]
* CP977_25590: cytochrome ubiquinol oxidase subunit I [K00425; EC 7.1.1.7]
* CP977_17785: cytochrome ubiquinol oxidase subunit I [K00425; EC 7.1.1.7]
* CP977_25585: cytochrome d ubiquinol oxidase subunit II [K00426; EC 7.1.1.7]
* cydB (CP977_17790): cytochrome d ubiquinol oxidase subunit II [K00426; EC 7.1.1.7]
* CP977_23700: F0F1 ATP synthase subunit alpha [K02111; EC 7.1.2.2, 7.2.2.1]
* atpD (CP977_23710): F0F1 ATP synthase subunit beta [K02112; EC 7.1.2.2, 7.2.2.1]
* CP977_23705: F0F1 ATP synthase subunit gamma [K02115]
* CP977_23695: F0F1 ATP synthase subunit delta [K02113]
* CP977_23715: F0F1 ATP synthase subunit epsilon [K02114]
* atpB (CP977_23680): ATP synthase F0 subunit A [K02108]
* CP977_23690: F0F1 ATP synthase subunit B [K02109]
* CP977_28765: hypothetical protein [K02109]
* atpE (CP977_23685): ATP synthase F0 subunit C [K02110]
* CP977_15730: inorganic diphosphatase [K01507; EC 3.6.1.1]
* CP977_18780: RNA degradosome polyphosphate kinase [K00937; EC 2.7.4.1]
* ppk2 (CP977_02310): polyphosphate kinase 2 [K22468; EC 2.7.4.34]

Modules complete in this genome:
* NADH:quinone oxidoreductase, prokaryotes (M00144)
* Succinate dehydrogenase, prokaryotes (M00149)
* Cytochrome bc1 complex respiratory unit (M00151)
* Cytochrome c oxidase, prokaryotes (M00155)
* F-type ATPase, prokaryotes and chloroplasts (M00157)
